A KEGG organism pathway
Organism: Enterobacter soli (Prokaryotes > Bacteria > Enterobacteria > Enterobacter)
The steps and any description are KEGG's general ones. This genome's genes are matched to them by orthology.

Reaction sequence 1:
Step 1: D-Erythrose 4-phosphate <=> 4-Phospho-D-erythronate. D-Erythrose 4-phosphate + NAD+ + H2O <=> 4-Phospho-D-erythronate + NADH + H+ (R01825, EC 1.2.1.72). Catalysed by D-erythrose 4-phosphate dehydrogenase: Entas_3604.
Step 2: 4-Phospho-D-erythronate <=> 2-Oxo-3-hydroxy-4-phosphobutanoate. 4-Phospho-D-erythronate + NAD+ <=> 2-Oxo-3-hydroxy-4-phosphobutanoate + NADH + H+ (R04210, EC 1.1.1.290). Catalysed by erythronate-4-phosphate dehydrogenase: Entas_3041.
Step 3: 2-Oxo-3-hydroxy-4-phosphobutanoate <=> O-Phospho-4-hydroxy-L-threonine. O-Phospho-4-hydroxy-L-threonine + 2-Oxoglutarate <=> 2-Oxo-3-hydroxy-4-phosphobutanoate + L-Glutamate (R05085, EC 2.6.1.52). Catalysed by phosphoserine aminotransferase: Entas_1415.
Step 4: O-Phospho-4-hydroxy-L-threonine => 2-Amino-3-oxo-4-phosphonooxybutyrate. O-Phospho-4-hydroxy-L-threonine + NAD+ <=> 2-Amino-3-oxo-4-phosphonooxybutyrate + NADH + H+ (R05681, EC 1.1.1.262). Catalysed by 4-hydroxythreonine-4-phosphate dehydrogenase: Entas_0654.
Step 5: 2-Amino-3-oxo-4-phosphonooxybutyrate => 3-Amino-2-oxopropyl phosphate. 2-Amino-3-oxo-4-phosphonooxybutyrate <=> 3-Amino-2-oxopropyl phosphate + CO2 (R07406, EC 1.1.1.262). Catalysed by 4-hydroxythreonine-4-phosphate dehydrogenase: Entas_0654.
Step 6: 3-Amino-2-oxopropyl phosphate => Pyridoxine phosphate. 3-Amino-2-oxopropyl phosphate + 1-Deoxy-D-xylulose 5-phosphate <=> Pyridoxine phosphate + Orthophosphate + 2 H2O (R05838, EC 2.6.99.2). Catalysed by pyridoxine 5-phosphate synthase: Entas_3280.
Step 7: Pyridoxine phosphate => Pyridoxal phosphate. Pyridoxine phosphate + Oxygen <=> Hydrogen peroxide + Pyridoxal phosphate (R00278, EC 1.4.3.5). Catalysed by pyridoxamine 5'-phosphate oxidase: Entas_1831.

Further reactions:
O-Phospho-4-hydroxy-L-threonine => 4-Hydroxy-L-threonine. O-Phospho-4-hydroxy-L-threonine + H2O <=> 4-Hydroxy-L-threonine + Orthophosphate (R05086, EC 4.2.3.1). Catalysed by threonine synthase: Entas_0613.
Pyridoxine <=> Pyridoxal. Pyridoxine + NADP+ <=> Pyridoxal + NADPH + H+ (R01708, EC 1.1.1.65). Catalysed by pyridoxine 4-dehydrogenase: Entas_1880.
Pyridoxal => Pyridoxal phosphate. ATP + Pyridoxal <=> ADP + Pyridoxal phosphate (R00174, EC 2.7.1.35). Catalysed by pyridoxine kinase: Entas_1833, Entas_3152.
Pyridoxal phosphate => Pyridoxal. Pyridoxal phosphate + H2O <=> Pyridoxal + Orthophosphate (R00173, EC 3.1.3.74). Catalysed by pyridoxal phosphatase: Entas_1238; sugar-phosphatase / pyridoxal phosphatase: Entas_4253.
Pyridoxine <=> Pyridoxal. Pyridoxine + Oxygen <=> Pyridoxal + Hydrogen peroxide (R01711, EC 1.4.3.5). Catalysed by pyridoxamine 5'-phosphate oxidase: Entas_1831.
Pyridoxine => Pyridoxine phosphate. ATP + Pyridoxine <=> ADP + Pyridoxine phosphate (R01909, EC 2.7.1.35). Catalysed by pyridoxine kinase: Entas_1833, Entas_3152.
Pyridoxine phosphate => Pyridoxine. Pyridoxine + Orthophosphate <=> Pyridoxine phosphate + H2O (R01911, EC 3.1.3.74). Catalysed by sugar-phosphatase / pyridoxal phosphatase: Entas_4253.
Pyridoxamine phosphate => Pyridoxal phosphate. Pyridoxamine phosphate + H2O + Oxygen <=> Pyridoxal phosphate + Ammonia + Hydrogen peroxide (R00277, EC 1.4.3.5). Catalysed by pyridoxamine 5'-phosphate oxidase: Entas_1831.
Pyridoxamine <=> Pyridoxal. Pyridoxamine + H2O + Oxygen <=> Pyridoxal + Ammonia + Hydrogen peroxide (R01710, EC 1.4.3.5). Catalysed by pyridoxamine 5'-phosphate oxidase: Entas_1831.
Pyridoxamine => Pyridoxamine phosphate. ATP + Pyridoxamine <=> ADP + Pyridoxamine phosphate (R02493, EC 2.7.1.35). Catalysed by pyridoxine kinase: Entas_1833, Entas_3152.

Compounds on the reference map, across all species:
Pyridoxal phosphate; L-Glutamine; D-Ribose 5-phosphate; D-Glyceraldehyde 3-phosphate; Succinate semialdehyde; Pyridoxal; Glycolaldehyde; D-Erythrose 4-phosphate; Pyridoxine; Pyridoxamine; Pyridoxine phosphate; Pyridoxamine phosphate; 4-Pyridoxate; 4-Pyridoxolactone; 2-(Acetamidomethylene)succinate; 3-Hydroxy-2-methylpyridine-5-carboxylate; 4-Phospho-D-erythronate; 2-(Hydroxymethyl)-4-oxobutanoate; 3-Hydroxy-2-methylpyridine-4,5-dicarboxylate; 2-(Hydroxymethyl)-3-(acetamidomethylene)succinate; 3-Hydroxy-4-hydroxymethyl-2-methylpyridine-5-carboxylate; 2-Methyl-3-hydroxy-5-formylpyridine-4-carboxylate; Isopyridoxal; 5-Pyridoxolactone; 2-Oxo-3-hydroxy-4-phosphobutanoate; O-Phospho-4-hydroxy-L-threonine; 4-Hydroxy-L-threonine; 2-Amino-3-oxo-4-phosphonooxybutyrate; 3-Amino-2-oxopropyl phosphate

The pathway described above: Vitamin B6 metabolism - Enterobacter soli
KEGG pathway eas00750
Class: Metabolism > Metabolism of cofactors and vitamins

Modules complete in this genome:
Pyridoxal phosphate biosynthesis, erythrose-4P => pyridoxal-P (M00124)

Related pathways:
Glycolysis / Gluconeogenesis; Pentose phosphate pathway; Glyoxylate and dicarboxylate metabolism; Butanoate metabolism; Thiamine metabolism
